Organism: Mus musculus
Source: Rat Genome Database disease ontology annotations
Evidence codes: ISO sequence orthology

Genes annotated directly (1):
- Lhcgr (luteinizing hormone/choriogonadotropin receptor): ISO from OMIM; ISO from CTD PMID:7719343

Disease: Leydig cell hypoplasia
A pseudohermaphroditism that has material basis in homozygous or compound heterozygous mutation in the LHCGR gene on chromosome 2p16.3.
Identifier: DOID:0112259
Synonyms: 46,XY Disorder of Sex Development Due To LH Defects; 46,XY disorder of sex development due to LH resistance or LHB deficiency; 46,XY disorder of sex development due to luteinizing hormone resistance or luteinizing hormone beta subunit deficiency; 46,XY DSD due to LH resistance or LHB deficiency; 46,XY DSD due to luteinizing hormone resistance or luteinizing hormone beta subunit deficiency; Leydig Cell Agenesis
Parent terms: is a autosomal recessive disease; is a pseudohermaphroditism; is a 46, XY Disorders of Sex Development
